mRNA surveillance pathway - Benincasa hispida (wax gourd)
KEGG pathway bhj03015
Organism: Benincasa hispida (wax gourd) (Eukaryotes > Plants > Eudicots > Cucumber family)
Derived from the reference map by orthology, which does not show that the pathway is active here.
Class: Genetic Information Processing > Translation

The mRNA surveillance pathway is a quality control mechanism that detects and degrades abnormal mRNAs. These pathways include nonsense-mediated mRNA decay (NMD), nonstop mRNA decay (NSD), and no-go decay (NGD). NMD is a mechanism that eliminates mRNAs containing premature translation-termination codons (PTCs). In vertebrates, PTCs trigger efficient NMD when located upstream of an exon junction complex (EJC). Upf3, together with Upf1 and Upf2, may signal the presence of the PTC to the 5'end of the transcript, resulting in decapping and rapid exonucleolytic digestion of the mRNA. In the NSD pathway, which targets mRNAs lacking termination codons, the ribosome is believed to translate through the 3' untranslated region and stall at the end of the poly(A) tail. NSD involves an eRF3-like protein, Ski7p, which is hypothesized to bind the empty A site of the ribosome and recruit the exosome to degrade the mRNA from the 3' end. NGD targets mRNAs with stalls in translation elongation for endonucleolytic cleavage in a process involving the Dom34 and Hbs1 proteins.

Interactions and regulation (reference wiring, genes placed by orthology)
* ABH1 binds CBP20 and LBA1.
* CFIM-25/120068642 [NUDT21] binds 120085275 [CPSF6_7]/120085450 [CPSF6_7].
* 120079029 [CLP1] binds PCFS4/120091916 [PCF11].
* The complex of CPSF73-I + CPSF100 + CPSF160 + NUFIP/120079671 [CPSF4]/120083026 [CPSF4] binds the complex of FY + 120072569 [WDR82]/120090116 [WDR82] + 120090369 [PPP1C] group (120090369 [PPP1C], 120080433 [PPP1C], 120091822 [PPP1C], 120069947 [PPP1C], 120071099 [PPP1C], 120075682 [PPP1C]) + 120083721 [SSU72].
* ESP4/120086087 [SYMPK] binds the complex of 120083751 [CSTF1]/120076203 [CSTF1] + CSTF64 + CSTF77.
* 120090963 [MSI] group (120090963 [MSI], 120067017 [MSI], 120069555 [MSI], 120083165 [MSI], 120086333 [MSI], 120088084 [MSI], 120077627 [MSI]) binds PAB7 group (PAB7, PSRP2, PAB5, PAB2, 120081338 [PABPC]).
* 120092910 [ETF1] binds the complex of LBA1 + 120080253 [UPF2] + UPF3.
* The complex of LBA1 + 120080253 [UPF2] + UPF3 binds 120083168 [ERF3].
* 120083168 [ERF3] binds PAB7 group.
* 120088524 [SMG1] binds PP2A-4 group (PP2A-4, RCN1, FASS, 120081266 [PPP2C], 120075470 [PPP2C], 120088167 [PPP2C], 120071198 [PPP2R2], 120085677 [PPP2R2], 120088064 [PPP2R2], 120079673 [PPP2R3], 120067742 [PPP2R3], 120080036 [PPP2R5], 120072705 [PPP2R5], 120075429 [PPP2R5], 120075634 [PPP2R5], 120076305 [PPP2R5], 120089106 [PPP2R5]) and SMG7.
* 120088524 [SMG1] activates LBA1 by phosphorylation and binding.
* SMG7 binds LBA1.
* 120086015 [HBS1] binds PEL1.

Genes
* ABH1 (120070663): nuclear cap-binding protein subunit 1 [K12882]
* CBP20 (120087596): nuclear cap-binding protein subunit 2 [K12883]
* UPF3 (120079831): regulator of nonsense transcripts UPF3 isoform X1 [K14328]
* Y14 (120071891): RNA-binding protein Y14A [K12876]
* MAGO (120073274): protein mago nashi homolog [K12877]
* EIF4A-III (120091195): eukaryotic initiation factor 4A-3 [K13025; EC 5.6.2.7]
* 120091246: histone deacetylase complex subunit SAP18-like [K14324]
* 120071302: histone deacetylase complex subunit SAP18 [K14324]
* 120089382: pinin [K13114]
* 120081296: apoptotic chromatin condensation inducer in the nucleus [K12875]
* 120086839: serine/arginine-rich splicing factor SR45-like [K14325]
* 120083559: THO complex subunit 4A-like [K12881]
* 120085013: THO complex subunit 4D-like [K12881]
* 120088647: THO complex subunit 4A-like [K12881]
* LOS4 (120092147): DEAD-box ATP-dependent RNA helicase 38 [K18655; EC 5.6.2.7]
* 120068412: DEAD-box ATP-dependent RNA helicase 38-like [K18655; EC 5.6.2.7]
* 120081132: LOW QUALITY PROTEIN: nucleoporin Gle1-like [K18723]
* GLE1 (120081393): protein GLE1 [K18723]
* 120075711: DEAD-box ATP-dependent RNA helicase 15 [K12812; EC 5.6.2.7]
* 120077844: partner of Y14 and mago [K14294]
* 120082592: serine/arginine repetitive matrix protein 1 isoform X1 [K13171]
* 120073197: mRNA-capping enzyme [K13917; EC 2.7.7.50, 3.6.1.74]
* 120081215: mRNA cap guanine-N7 methyltransferase 2 [K00565; EC 2.1.1.56]
* 120086406: mRNA cap guanine-N7 methyltransferase 1 [K00565; EC 2.1.1.56]
* TAF15B (120082832): transcription initiation factor TFIID subunit 15b [K13098]
* 120068438: polyadenylate-binding protein 1-like isoform X1 [K14396]
* 120069585: polyadenylate-binding protein 2-like [K14396]
* 120073789: polyadenylate-binding protein 3-like isoform X1 [K14396]
* 120075057: polyadenylate-binding protein 2 isoform X1 [K14396]
* CFIM-25 (120079415): pre-mRNA cleavage factor Im 25 kDa subunit 1 [K14397]
* 120068642: pre-mRNA cleavage factor Im 25 kDa subunit 2 [K14397]
* 120085275: uncharacterized PE-PGRS family protein PE_PGRS46-like [K14398]
* 120085450: cleavage and polyadenylation specificity factor subunit 6-like [K14398]
* PAPS1 (120082929): nuclear poly(A) polymerase 1 isoform X1 [K14376; EC 2.7.7.19]
* 120085532: nuclear poly(A) polymerase 4-like isoform X1 [K14376; EC 2.7.7.19]
* 120075298: nuclear poly(A) polymerase 4-like isoform X1 [K14376; EC 2.7.7.19]
* 120079029: protein CLP1 homolog isoform X1 [K14399; EC 2.7.1.78]
* 120091916: polyadenylation and cleavage factor homolog 4 [K14400]
* PCFS4 (120082807): polyadenylation and cleavage factor homolog 4 isoform X1 [K14400]
* CPSF160 (120077777): cleavage and polyadenylation specificity factor subunit 1 isoform X1 [K14401]
* CPSF100 (120087010): cleavage and polyadenylation specificity factor subunit 2 [K14402]
* CPSF73-I (120070103): cleavage and polyadenylation specificity factor subunit 3-I [K14403; EC 3.1.27.-]
* 120079671: 30-kDa cleavage and polyadenylation specificity factor 30-like [K14404]
* 120083026: 30-kDa cleavage and polyadenylation specificity factor 30-like [K14404]
* NUFIP (120075982): uncharacterized protein LOC120075982 [K14404]
* FY (120067185): flowering time control protein FY [K15542]
* 120072569: protein ANTHESIS POMOTING FACTOR 1 [K14962]
* 120090116: protein ANTHESIS POMOTING FACTOR 1 [K14962]
* 120090369: serine/threonine-protein phosphatase PP1 isozyme 3-like [K06269; EC 3.1.3.16]
* 120080433: serine/threonine-protein phosphatase PP1 isozyme 4-like [K06269; EC 3.1.3.16]
* 120091822: serine/threonine-protein phosphatase PP1-like [K06269; EC 3.1.3.16]
* 120069947: serine/threonine-protein phosphatase PP1 [K06269; EC 3.1.3.16]
* 120071099: serine/threonine-protein phosphatase PP1 isozyme 2-like [K06269; EC 3.1.3.16]
* 120075682: serine/threonine-protein phosphatase PP1 isozyme 4 [K06269; EC 3.1.3.16]
* 120083721: RNA polymerase II subunit A C-terminal domain phosphatase SSU72 isoform X1 [K15544; EC 3.1.3.16]
* 120083751: cleavage stimulation factor subunit 50-like [K14406]
* 120076203: cleavage stimulation factor subunit 50-like [K14406]
* CSTF64 (120075700): LOW QUALITY PROTEIN: cleavage stimulating factor 64 [K14407]
* CSTF77 (120072750): cleavage stimulation factor subunit 77 [K14408]
* ESP4 (120073030): uncharacterized protein LOC120073030 isoform X1 [K06100]
* 120086087: uncharacterized protein LOC120086087 isoform X1 [K06100]
* 120090963: heterogeneous nuclear ribonucleoprotein 1-like [K14411]
* 120067017: heterogeneous nuclear ribonucleoprotein 1-like [K14411]
* 120069555: RNA-binding protein Musashi homolog 1 [K14411]
* 120083165: heterogeneous nuclear ribonucleoprotein 1 [K14411]
* 120086333: RNA-binding protein 1-like [K14411]
* 120088084: heterogeneous nuclear ribonucleoprotein 1 [K14411]
* 120077627: heterogeneous nuclear ribonucleoprotein 1-like [K14411]
* PAB7 (120091778): polyadenylate-binding protein 7 [K13126]
* 120081338: polyadenylate-binding protein 2-like [K13126]
* PSRP2 (120085158): 30S ribosomal protein 2, chloroplastic [K13126]
* PAB5 (120075751): polyadenylate-binding protein 3 [K13126]
* PAB2 (120077753): polyadenylate-binding protein 2 [K13126]
* 120092910: eukaryotic peptide chain release factor subunit 1-3 [K03265]
* 120083168: eukaryotic peptide chain release factor GTP-binding subunit ERF3A isoform X1 [K03267]
* LBA1 (120090078): regulator of nonsense transcripts 1 homolog isoform X1 [K14326; EC 5.6.2.5, 5.6.2.3]
* 120080253: regulator of nonsense transcripts UPF2 [K14327]
* 120088524: serine/threonine-protein kinase SMG1-like isoform X1 [K08873; EC 2.7.11.1]
* SMG7 (120070737): protein SMG7 [K14409]
* 120081266: serine/threonine-protein phosphatase PP2A catalytic subunit-like [K04382; EC 3.1.3.16]
* PP2A-4 (120072671): serine/threonine-protein phosphatase PP2A-4 catalytic subunit [K04382; EC 3.1.3.16]
* 120075470: serine/threonine-protein phosphatase PP2A catalytic subunit [K04382; EC 3.1.3.16]
* 120088167: serine/threonine-protein phosphatase PP2A-2 catalytic subunit [K04382; EC 3.1.3.16]
* RCN1 (120081549): serine/threonine-protein phosphatase 2A 65 kDa regulatory subunit A beta isoform [K03456]
* 120071198: serine/threonine protein phosphatase 2A 55 kDa regulatory subunit B beta isoform-like isoform X1 [K04354]
* 120085677: serine/threonine protein phosphatase 2A 55 kDa regulatory subunit B beta isoform-like isoform X1 [K04354]
* 120088064: serine/threonine protein phosphatase 2A 55 kDa regulatory subunit B beta isoform-like [K04354]
* 120079673: serine/threonine protein phosphatase 2A regulatory subunit B''beta-like [K11583]
* FASS (120091569): probable serine/threonine-protein phosphatase 2A regulatory subunit B'' subunit TON2 [K11583]
* 120067742: probable serine/threonine protein phosphatase 2A regulatory subunit B''delta [K11583]
* 120080036: serine/threonine protein phosphatase 2A 57 kDa regulatory subunit B' kappa isoform-like [K11584]
* 120072705: serine/threonine protein phosphatase 2A 57 kDa regulatory subunit B' beta isoform isoform X1 [K11584]
* 120075429: serine/threonine protein phosphatase 2A 57 kDa regulatory subunit B' theta isoform-like [K11584]
* 120075634: serine/threonine protein phosphatase 2A 57 kDa regulatory subunit B' theta isoform-like [K11584]
* 120076305: serine/threonine protein phosphatase 2A 57 kDa regulatory subunit B' kappa isoform [K11584]
* 120089106: serine/threonine protein phosphatase 2A 57 kDa regulatory subunit B' theta isoform-like [K11584]
* 120086015: HBS1-like protein isoform X1 [K14416]
* PEL1 (120080186): protein PELOTA 1 [K06965]
